Arginine and proline metabolism - Polistes fuscatus (common paper wasp)
KEGG pathway pfuc00330
Organism: Polistes fuscatus (common paper wasp) (Eukaryotes > Animals > Insects > Hymenoptera)
Genes are placed on KEGG's reference pathway by orthology. The organism may not use every step.
Class: Metabolism > Amino acid metabolism

Proline metabolism (module M00972, complete in this genome)
1. L-Ornithine <=> L-Glutamate 5-semialdehyde. L-Ornithine + 2-Oxoglutarate <=> L-Glutamate 5-semialdehyde + L-Glutamate (R00667, EC 2.6.1.13). Catalysed by ornithine--oxo-acid transaminase: 122513599, 122513600.
2. L-Glutamate 5-semialdehyde <=> (S)-1-Pyrroline-5-carboxylate. L-Glutamate 5-semialdehyde <=> (S)-1-Pyrroline-5-carboxylate + H2O (R03314). Non-enzymatic.
3. (S)-1-Pyrroline-5-carboxylate <=> L-Proline. L-Proline + NAD+ <=> (S)-1-Pyrroline-5-carboxylate + NADH + H+ (R01248, EC 1.5.1.2). Catalysed by pyrroline-5-carboxylate reductase: P5cr-2 (122514809), P5cr (122522488). Alternatively: L-Proline + NADP+ <=> (S)-1-Pyrroline-5-carboxylate + NADPH + H+ (R01251, EC 1.5.1.2). Catalysed by pyrroline-5-carboxylate reductase: P5cr-2, P5cr.
4. L-Proline => (S)-1-Pyrroline-5-carboxylate. L-Proline + Quinone <=> (S)-1-Pyrroline-5-carboxylate + Hydroquinone (R01253, EC 1.5.5.2). Catalysed by proline dehydrogenase: slgA (122521385).

Proline biosynthesis, glutamate => proline (module M00015, complete in this genome)
1. L-Glutamate => L-Glutamyl 5-phosphate. ATP + L-Glutamate <=> ADP + L-Glutamyl 5-phosphate (R00239, EC 2.7.2.11). Catalysed by delta-1-pyrroline-5-carboxylate synthetase: P5CS (122515930).
2. L-Glutamyl 5-phosphate => L-Glutamate 5-semialdehyde. L-Glutamate 5-semialdehyde + Orthophosphate + NADP+ <=> L-Glutamyl 5-phosphate + NADPH + H+ (R03313, EC 1.2.1.41). Catalysed by delta-1-pyrroline-5-carboxylate synthetase: P5CS.
3. L-Glutamate 5-semialdehyde <=> (S)-1-Pyrroline-5-carboxylate. L-Glutamate 5-semialdehyde <=> (S)-1-Pyrroline-5-carboxylate + H2O (R03314). Non-enzymatic.
4. (S)-1-Pyrroline-5-carboxylate <=> L-Proline. Reaction R01251 (P5cr-2, P5cr), as in step 3 of module M00972.

Polyamine biosynthesis, arginine => ornithine => putrescine (module M00134, complete in this genome)
1. L-Arginine => L-Ornithine. L-Arginine + H2O <=> L-Ornithine + Urea (R00551, EC 3.5.3.1). Catalysed by arginase: arg (122521077).
2. L-Ornithine => Putrescine. L-Ornithine <=> Putrescine + CO2 (R00670, EC 4.1.1.17). Catalysed by ornithine decarboxylase: 122523977, 122523978, 122524013.

Polyamine biosynthesis, arginine => agmatine => putrescine => spermidine (module M00133, partly present)
1. L-Arginine => Agmatine. Reaction R00566. No gene is listed for this step.
2. Agmatine => Putrescine. Reaction R01157. No gene is listed for this step.
3. New starting compound: S-Adenosyl-L-methionine => S-Adenosylmethioninamine. S-Adenosyl-L-methionine + H+ <=> S-Adenosylmethioninamine + CO2 (R00178, EC 4.1.1.50). Catalysed by S-adenosylmethionine decarboxylase: SamDC (122524450).
4. S-Adenosylmethioninamine + Putrescine => Spermidine. S-Adenosylmethioninamine + Putrescine <=> 5'-Methylthioadenosine + Spermidine (R01920, EC 2.5.1.16). Catalysed by spermidine synthase: SpdS (122518299).

GABA biosynthesis, eukaryotes, putrescine => GABA (module M00135, partly present)
1. Putrescine => N-Acetylputrescine. Reaction R01156. No gene is listed for this step.
2. N-Acetylputrescine => N4-Acetylaminobutanal. N-Acetylputrescine + H2O + Oxygen <=> N4-Acetylaminobutanal + Ammonia + Hydrogen peroxide (R04025, EC 1.4.3.4). Catalysed by monoamine oxidase: 122516793.
3. N4-Acetylaminobutanal => 4-Acetamidobutanoate. N4-Acetylaminobutanal + NAD+ + H2O <=> 4-Acetamidobutanoate + NADH + H+ (R05050, EC 1.2.1.3). Catalysed by aldehyde dehydrogenase (NAD+): 122516058, Aldh (122521946); aldehyde dehydrogenase family 7 member A1: Aldh7A1 (122519710).
4. 4-Acetamidobutanoate => 4-Aminobutanoate. Reaction R01987. No gene is listed for this step.

Further reactions
  L-Glutamate 5-semialdehyde => L-Glutamate. L-Glutamate 5-semialdehyde + NADP+ + H2O <=> L-Glutamate + NADPH + H+ (R13148, EC 1.2.1.88). Catalysed by 1-pyrroline-5-carboxylate dehydrogenase: P5CDh1 (122516211).
  L-Arginine => L-Arginine phosphate. ATP + L-Arginine <=> ADP + L-Arginine phosphate (R00554, EC 2.7.3.3). Catalysed by arginine kinase: Argk1 (122513807).
  L-Arginine => N(omega)-Hydroxyarginine. L-Arginine + Oxygen + NADPH + H+ <=> N(omega)-Hydroxyarginine + NADP+ + H2O (R00558, EC 1.14.13.39). Catalysed by nitric-oxide synthase, brain: Nos (122516940).
  N(omega)-Hydroxyarginine => Nitric oxide. NADPH + 2 N(omega)-Hydroxyarginine + 2 Oxygen + H+ <=> NADP+ + 2 Nitric oxide + 2 L-Citrulline + 2 H2O (R00111, EC 1.14.13.39). Catalysed by nitric-oxide synthase, brain: Nos.
  4-Aminobutanoate => Homocarnosine. Homocarnosine + H2O <=> 4-Aminobutanoate + L-Histidine (R01992, EC 3.4.13.18). Catalysed by cytosolic nonspecific dipeptidase: Cndp2 (122516150).
  4-Aminobutyraldehyde => 4-Aminobutanoate. 4-Aminobutyraldehyde + NADP+ + H2O <=> 4-Aminobutanoate + NADPH + H+ (R01986, EC 1.2.1.3). Catalysed by aldehyde dehydrogenase (NAD+): 122516058, Aldh; aldehyde dehydrogenase family 7 member A1: Aldh7A1.
  4-Aminobutyraldehyde => 4-Aminobutanoate. 4-Aminobutyraldehyde + NAD+ + H2O <=> 4-Aminobutanoate + NADH + H+ (R02549, EC 1.2.1.3). Catalysed by aldehyde dehydrogenase (NAD+): 122516058, Aldh; aldehyde dehydrogenase family 7 member A1: Aldh7A1.
  S-Adenosylmethioninamine + Spermidine => Spermine. S-Adenosylmethioninamine + Spermidine <=> 5'-Methylthioadenosine + Spermine (R02869, EC 2.5.1.22). Catalysed by spermine synthase: Sms (122518217).
  Spermine => Spermidine. Spermine + Oxygen + H2O <=> Spermidine + 3-Aminopropanal + Hydrogen peroxide (R09076, EC 1.5.3.16). Catalysed by spermine oxidase: 122518128.
  L-Glutamate 5-semialdehyde => L-Glutamate. L-Glutamate 5-semialdehyde + NAD+ + H2O <=> L-Glutamate + NADH + H+ (R00245, EC 1.2.1.88). Catalysed by 1-pyrroline-5-carboxylate dehydrogenase: P5CDh1.
  (S)-1-Pyrroline-5-carboxylate => L-Glutamate. (S)-1-Pyrroline-5-carboxylate + NAD+ + 2 H2O <=> L-Glutamate + NADH + H+ (R00707, EC 1.2.1.88). Catalysed by 1-pyrroline-5-carboxylate dehydrogenase: P5CDh1.
  L-Proline => Hydroxyproline. L-Proline + 2-Oxoglutarate + Oxygen <=> Hydroxyproline + Succinate + CO2 (R01252, EC 1.14.11.2). Catalysed by prolyl 4-hydroxylase: PH4alphaEFB (122514779).
  L-1-Pyrroline-3-hydroxy-5-carboxylate => Hydroxyproline. Hydroxyproline + NAD+ <=> L-1-Pyrroline-3-hydroxy-5-carboxylate + NADH + H+ (R03291, EC 1.5.1.2). Catalysed by pyrroline-5-carboxylate reductase: P5cr-2, P5cr.
  L-1-Pyrroline-3-hydroxy-5-carboxylate => Hydroxyproline. Hydroxyproline + NADP+ <=> L-1-Pyrroline-3-hydroxy-5-carboxylate + NADPH + H+ (R03293, EC 1.5.1.2). Catalysed by pyrroline-5-carboxylate reductase: P5cr-2, P5cr.
  L-4-Hydroxyglutamate semialdehyde => L-erythro-4-Hydroxyglutamate. L-erythro-4-Hydroxyglutamate + NADH + H+ <=> L-4-Hydroxyglutamate semialdehyde + NAD+ + H2O (R05051, EC 1.2.1.88). Catalysed by 1-pyrroline-5-carboxylate dehydrogenase: P5CDh1.
  L-erythro-4-Hydroxyglutamate => (4R)-4-Hydroxy-2-oxoglutarate. L-erythro-4-Hydroxyglutamate + 2-Oxoglutarate <=> (4R)-4-Hydroxy-2-oxoglutarate + L-Glutamate (R05052, EC 2.6.1.1). Catalysed by aspartate aminotransferase, cytoplasmic: Got1 (122516792); aspartate aminotransferase, mitochondrial: Got2 (122519111).
  L-1-Pyrroline-3-hydroxy-5-carboxylate => L-erythro-4-Hydroxyglutamate. L-1-Pyrroline-3-hydroxy-5-carboxylate + NAD+ + 2 H2O <=> L-erythro-4-Hydroxyglutamate + NADH + H+ (R04444, EC 1.2.1.88). Catalysed by 1-pyrroline-5-carboxylate dehydrogenase: P5CDh1.
  L-1-Pyrroline-3-hydroxy-5-carboxylate => L-erythro-4-Hydroxyglutamate. L-1-Pyrroline-3-hydroxy-5-carboxylate + NADP+ + 2 H2O <=> L-erythro-4-Hydroxyglutamate + NADPH + H+ (R04445, EC 1.2.1.88). Catalysed by 1-pyrroline-5-carboxylate dehydrogenase: P5CDh1.
  D-Proline => 1-Pyrroline-2-carboxylate. D-Proline + Oxygen <=> 1-Pyrroline-2-carboxylate + Hydrogen peroxide (R02894, EC 1.4.3.3). Catalysed by D-amino-acid oxidase: Daao2 (122514787).

Modules complete in this genome
  Polyamine biosynthesis, arginine => ornithine => putrescine (M00134)
  Proline biosynthesis, glutamate => proline (M00015)
  Proline degradation, proline => glutamate (M00970)
  Proline metabolism (M00972)
